Translation factors in Candidatus Chazhemtobacterium aquaticus

Genome GCF_009936135.1 (Other_Bacteria); 10 of 21 orthologous groups present.

- TufA, Translation elongation factor EF-Tu, a GTPase (COG0050): MICH65_RS01550 (WP_174774487.1, 391 aa)
- Pth, Peptidyl-tRNA hydrolase (COG0193; EC 3.1.1.29): MICH65_RS00280 (WP_256375682.1, 172 aa)
- PrfA, Protein chain release factor RF1 (COG0216): MICH65_RS03725 (WP_161932068.1, 312 aa)
- Efp, Translation elongation factor P (EF-P)/translation initiation factor 5A (eIF-5A) (COG0231): MICH65_RS03670 (WP_161932059.1, 191 aa)
- Tsf, Translation elongation factor EF-Ts (COG0264): MICH65_RS03945 (WP_174774490.1, 149 aa)
- InfC, Translation initiation factor IF-3 (COG0290): MICH65_RS03425 (WP_256375688.1, 173 aa)
- InfA, Translation initiation factor IF-1 (COG0361): MICH65_RS01670 (WP_161931695.1, 73 aa)
- FusA, Translation elongation factor EF-G, a GTPase (COG0480): MICH65_RS01545 (WP_161931671.1, 713 aa)
- InfB, Translation initiation factor IF-2, a GTPase (COG0532): MICH65_RS01440 (WP_161931650.1, 492 aa)
- PrfB, Protein chain release factor PrfB (COG1186): MICH65_RS02180 (WP_161931791.1, 361 aa)
Not found in this genome: SUI1 (COG0023), SUI2 (COG1093), GCD2 (COG1184), eRF1 (COG1503), GCD7 (COG1601), TIF6 (COG1976), EFB1 (COG2092), SelB (COG3276), PrfC (COG4108), TEF1 (COG5256), GCD11 (COG5257)
